DNA replication - Seohaeicola sp. tig00000074
KEGG pathway seoh03030
Organism: Seohaeicola sp. tig00000074 (Prokaryotes > Bacteria > Alphaproteobacteria > Seohaeicola)
The steps and any description are KEGG's general ones. This genome's genes are matched to them by orthology.
Only part of this genome's gene assignments is listed here.
Class: Genetic Information Processing > Replication and repair

[Genes]
* ligA (ACMUJL_01030): DNA ligase (NAD+) [K01972; EC 6.5.1.2]
* dnaG (ACMUJL_18160): DNA primase [K02316; EC 2.7.7.101]
* polA (ACMUJL_12855): DNA polymerase I [K02335; EC 2.7.7.7]
* dnaE (ACMUJL_07020): DNA polymerase III subunit alpha [K02337; EC 2.7.7.7]
* dnaN (ACMUJL_12530): DNA polymerase III subunit beta [K02338; EC 2.7.7.7]
* dnaQ (ACMUJL_12155): DNA polymerase III subunit epsilon [K02342; EC 2.7.7.7]
* ssb (ACMUJL_00905): single-strand DNA-binding protein [K03111]
* rnhA (ACMUJL_07525): ribonuclease HI [K03469; EC 3.1.26.4]
* ACMUJL_13220: ribonuclease HII [K03470; EC 3.1.26.4]
